Organism: Helianthus annuus
Source: MapMan bin assignment (PLAZA 5.0)

Genes assigned to this bin (1):
- HanXRQChr16g0519571

MapMan bin: Cell cycle organisation > mitosis and meiosis > meiotic recombination > meiotic double strand break processing > ssDNA endonuclease (COM1/SAE2)
Identifier: 13.3.5.3.3
Parent bin: Cell cycle organisation > mitosis and meiosis > meiotic recombination > meiotic double strand break processing
